Organism: Kribbella voronezhensis. Proteins placed by automatic annotation (unreviewed entries).

Member: tRNA (guanine(46)-N(7))-methyltransferase (EC 2.1.1.33). Genes: trmB (EV138_0777, A0A4R7T6P6)
  guanosine(46) in tRNA + S-adenosyl-L-methionine = N(7)-methylguanosine(46) in tRNA + S-adenosyl-L-homocysteine [RHEA:42708]

Pathway: N(7)-methylguanine-tRNA biosynthesis (trna modification) in Kribbella voronezhensis.
